MapMan bin: Amino acid metabolism > biosynthesis > glutamate family
Species: Fragaria vesca
Database: MapMan bin assignment (PLAZA 5.0)
Identifier: 4.1.1
Parent bin: Amino acid metabolism > biosynthesis
Child terms with annotated genes: Amino acid metabolism > biosynthesis > glutamate family > glutamate-derived amino acids (28); Amino acid metabolism > biosynthesis > glutamate family > histidine (11); Amino acid metabolism > biosynthesis > glutamate family > arginine and ornithine transporter (1)

Amino acid metabolism > biosynthesis > glutamate family > glutamate-derived amino acids (28):
- FvH4_5g21890
- FvH4_7g16532
- FvH4_1g30330
- FvH4_3g05240
- FvH4_6g12980
- FvH4_7g06312
- FvH4_6g25150
- FvH4_7g21760
- FvH4_5g34710
- FvH4_2g07021
- FvH4_6g14300
- FvH4_5g06980
- FvH4_5g06920
- FvH4_7g16533
- FvH4_1g17820
- FvH4_5g18010
- FvH4_4g35930
- FvH4_2g30500
- FvH4_5g29030
- FvH4_3g15500
- FvH4_7g23420
- FvH4_5g30030
- FvH4_1g25660
- FvH4_2g39540
- FvH4_6g29020
- FvH4_7g06311
- FvH4_3g43670
- FvH4_5g07910

Amino acid metabolism > biosynthesis > glutamate family > histidine (11):
FvH4_5g29730, FvH4_3g33130, FvH4_4g15510, FvH4_7g02550, FvH4_6g09080, FvH4_6g38260, FvH4_6g18790, FvH4_2g09630, FvH4_3g10270, FvH4_4g25920, FvH4_7g02740

Amino acid metabolism > biosynthesis > glutamate family > arginine and ornithine transporter (1):
- FvH4_3g08870
